Organism: Paracoccus yeei. Proteins placed by automatic annotation (unreviewed entries).

Sub-pathway: glutathione from L-cysteine and L-glutamate
Step 2 of 2: glutathione synthase (EC 6.3.2.3). Genes: gshB (A6J80_03120, A0A1V0GNU1)
  gamma-L-glutamyl-L-cysteine + glycine + ATP = glutathione + ADP + phosphate + H(+) [RHEA:13557]

Pathway: glutathione biosynthesis (sulfur metabolism) in Paracoccus yeei.
